Organism: Pisum sativum
Source: MapMan bin assignment (PLAZA 5.0)

Genes assigned to this bin (1):
- Psat1g049640

MapMan bin: RNA biosynthesis > transcriptional regulation > transcription factor (HRT)
Identifier: 15.5.40
Parent bin: RNA biosynthesis > transcriptional regulation
